MapMan bin: RNA biosynthesis > RNA polymerase II-dependent transcription > transcription co-activation > MEDIATOR complex > head module > component MED30
Species: Digitaria exilis
Database: MapMan bin assignment (PLAZA 5.0)
Identifier: 15.3.4.4.1.10
Parent bin: RNA biosynthesis > RNA polymerase II-dependent transcription > transcription co-activation > MEDIATOR complex > head module

Genes assigned to this bin (2):
- Dexi7A01G0004580
- Dexi7B01G0005470
